L-arabinan degradation in Actinoplanes lutulentus

Class: Glycan metabolism. Proteins placed by automatic annotation (unreviewed entries).

Other members. Genes: B0I29_102138 (A0A327ZHX9)
